# Pantothenate and CoA biosynthesis - Thermosphaera chiliense
KEGG pathway tcs00770
Organism: Thermosphaera chiliense (Prokaryotes > Archaea > Thermoproteota > Thermosphaera)
Genes are placed on KEGG's reference pathway by orthology. The organism may not use every step.
Only part of this genome's gene assignments is listed here.
Class: Metabolism > Metabolism of cofactors and vitamins

Reactions
  3-Methyl-2-oxobutanoic acid => 2-Dehydropantoate. 5,10-Methylenetetrahydrofolate + 3-Methyl-2-oxobutanoic acid + H2O <=> Tetrahydrofolate + 2-Dehydropantoate (R01226, EC 2.1.2.11). Catalysed by 3-methyl-2-oxobutanoate hydroxymethyltransferase: panB (IMZ38_04395).
  (R)-4-Phosphopantoate => D-4'-Phosphopantothenate. ATP + (R)-4-Phosphopantoate + beta-Alanine <=> AMP + Diphosphate + D-4'-Phosphopantothenate (R09379, EC 6.3.2.36). Catalysed by 4-phosphopantoate---beta-alanine ligase: IMZ38_04370.
  L-Aspartate => beta-Alanine. L-Aspartate <=> beta-Alanine + CO2 (R00489, EC 4.1.1.11). Catalysed by tyrosine decarboxylase / aspartate 1-decarboxylase: IMZ38_06565.
